Protein biosynthesis > ribosome biogenesis > large ribosomal subunit (LSU) > LSU proteome > component RPL27a
Brachypodium distachyon, MapMan bin assignment (PLAZA 5.0)

Identifier: 17.1.2.1.28
Parent bin: Protein biosynthesis > ribosome biogenesis > large ribosomal subunit (LSU) > LSU proteome

Genes assigned to this bin (2):
- LOC100834832 (60S ribosomal protein L27a-3)
- LOC100830392 (60S ribosomal protein L27a-3)
